Enterobactin biosynthesis in Gemmobacter lutimaris

Class: Siderophore biosynthesis. Proteins placed by automatic annotation (unreviewed entries).

Member. Genes: D2N39_19555 (A0A398BKL6), D2N39_08005 (A0A398BP98)
  apo-[peptidyl-carrier protein] + CoA = holo-[peptidyl-carrier protein] + adenosine 3',5'-bisphosphate + H(+) [RHEA:46228]
  apo-[aryl-carrier protein] + CoA = holo-[aryl-carrier protein] + adenosine 3',5'-bisphosphate + H(+) [RHEA:48404]
